IDO metabolic pathway
Organism: Pan troglodytes. WikiPathways WP5414.
This pathway was inferred from Homo sapiens pathway WP5414.gpml (WP5414_r142048) with a 92.0% conversion rate.
Classified as: classic metabolic pathway; tryptophan metabolic pathway

Overview of the IDO metabolic pathway. Approximately 95% of L-tryptophan (Trp) is catabolized into kynurenine (Kyn) through three rate-limiting enzymes: tryptophan 2,3-dioxygenase (TDO) in the liver and indoleamine 2, 3-dioxygenase 1/2 (IDO1/2) in peripheral tissues. Kyn is converted to 3-hydroxykynurenine (3-HK) by kynurenine 3-monooxygenase (KMO), to anthranilic acid (AA) by kynureninase (KYNase), or to kynurenic acid (KYNA) by kynurenine aminotransferase (KAT). Next, catalyzed by KYNase, 3-HK is converted to 3-hydroxyanthranilic acid (3-HAA), which is further converted to quinolinic acid (QA), picolinic acid, nicotinamide adenine dinucleotide (NAD+), and other molecules.

Starting point: https://pfocr.wikipathways.org/figures/PMC6090955__13045_2018_644_Fig1_HTML.html

Interactions:
- Pro-inflammatory cytokines (IFNG, INFA, TNF) stimulates Neopterin (PMID 33724837)
- Pro-inflammatory cytokines (IFNG, INFA, TNF) stimulates IDO1 (PMID 33724837)
- Pro-inflammatory cytokines (IFNG, INFA, TNF) stimulates IDO2 (PMID 33724837)
- L-Tryptophan is converted to Kynurenine (catalysed by (IDO1, IDO2, TDO2); PMID 30068361, 33724837)
- Kynurenine is converted to Kynurenic acid (catalysed by (KYAT1, KYAT3, AADAT, GOT2); PMID 30068361, 33724837)
- Kynurenine is converted to Anthranilic acid (catalysed by KYNU; PMID 30068361)
- Kynurenine is converted to 3-Hydroxykynurenine (catalysed by KMO; PMID 30068361, 33724837)
- Anthranilic acid is converted to 3-Hydroxykynurenine (PMID 30068361)
- 3-Hydroxykynurenine is converted to 3-Hydroxyanthranilic acid (catalysed by KYNU; PMID 30068361, 33724837)
- 3-Hydroxyanthranilic acid is converted to Quinolinic acid (PMID 30068361)
- 3-Hydroxyanthranilic acid is converted to Picolinic acid (PMID 30068361)
- Quinolinic acid is converted to NAD+ (dashed line; PMID 30068361)
- Quinolinic acid leads to Activation of inflammation and generation of ROS (PMID 33724837)
- Glucocorticoid stimuli stimulates TDO2 (PMID 33724837)

Genes and proteins (11): IFNG, KYNU, KYAT1, KMO, IDO1, IDO2, TDO2, KYAT3, AADAT, GOT2, TNF

Metabolites: 3-Hydroxykynurenine (CHEBI:1547), Kynurenic acid (CHEBI:18344), Picolinic acid (CHEBI:28747), L-Tryptophan (CHEBI:16828), 3-Hydroxyanthranilic acid (CHEBI:15793), Quinolinic acid (CHEBI:16675), Neopterin (CAS 2009-64-5), Anthranilic acid (CHEBI:30754), Kynurenine (CHEBI:57959), NAD+ (CHEBI:13389)

References:
- Lawler NG et al. (2021) Systemic Perturbations in Amine and Kynurenine Metabolism Associated with Acute SARS-CoV-2 Infection and Inflammatory Cytokine Responses. J Proteome Res. PMID 33724837
- Liu M et al. (2018) Targeting the IDO1 pathway in cancer: from bench to bedside. J Hematol Oncol. PMID 30068361